One subsystem of Path2Models BMID000000140306, a genome-scale metabolic model of Paenibacillus terrae (strain HPL-003): 5 reactions and 5 genes.
The model assigns no subsystems; reactions are grouped by the KEGG pathway of their KEGG reaction, so a group may be only a fragment of its pathway. Arrows are two-way because the pipeline did not curate directions.

- CoA + 3-oxohexanoyl-CoA ⇌ acetyl-CoA(4-) + butanoyl-CoA in the intracellular. butanoyl-CoA:acetyl-CoA C-butanoyltransferase (EC 2.3.1.155, 2.3.1.16, 2.3.1.9), encoded by HPL003_14120. KEGG R01177.
- CoA + acetoacetyl-CoA(4-) ⇌ 2 acetyl-CoA(4-) in the intracellular. Acetyl-CoA:acetyl-CoA C-acetyltransferase (EC 2.3.1.16, 2.3.1.9), encoded by HPL003_14120. KEGG R00238.
- H(+) + NADH(2-) + aldehyde ⇌ NAD(+) + a primary alcohol in the intracellular. primary_alcohol:NAD+ oxidoreductase (EC 1.1.1.1, 1.1.1.71), encoded by HPL003_11415 or HPL003_24230. KEGG R00623, R07326.
- H2O + aldehyde + NAD(+) ⇌ 2 H(+) + NADH(2-) + fatty acid anion in the intracellular. Aldehyde:NAD+ oxidoreductase (EC 1.2.1.3, 1.2.1.5), encoded by HPL003_12950. KEGG R00538, R00631.
- H(+) + NADH(2-) + acetoacetyl-CoA(4-) ⇌ (S)-3-hydroxybutanoyl-CoA(4-) + NAD(+) in the intracellular. (S)-3-Hydroxybutanoyl-CoA:NAD+ oxidoreductase (EC 1.1.1.157, 1.1.1.211, 1.1.1.35), encoded by HPL003_23185. KEGG R01975.

Genes: HPL003_14120, HPL003_11415, HPL003_24230, HPL003_12950, HPL003_23185

Subsystem: Fatty acid degradation